Pentose phosphate pathway in Eggerthella lenta A2
Subsystem of AGORA2 Eggerthella lenta A2, a genome-scale metabolic model of Eggerthella lenta A2, version 2.01. It holds 12 reactions and 24 genes.

- Sedoheptulose 1,7-bisphosphate <-> Dihydroxyacetone phosphate + D-Erythrose 4-phosphate in the cytosol. Sedoheptulose 1,7-bisphosphate D-glyceraldehyde-3-phosphate-lyase (EC 4.1.2.13), encoded by Eggerthella_lenta_A2.CDS.1146_CDS or Eggerthella_lenta_A2.CDS.1146. MetaNetX MNXR2186.
- Glyceraldehyde 3-phosphate + Sedoheptulose 7-phosphate <-> D-Erythrose 4-phosphate + D-Fructose 6-phosphate in the cytosol. Transaldolase (EC 2.2.1.2), encoded by Eggerthella_lenta_A2.CDS.1005 or Eggerthella_lenta_A2.CDS.1005_CDS. KEGG R01827; MetaNetX MNXR104715.
- D-Erythrose 4-phosphate + D-xylulose 5-phosphate(2-) <-> D-Fructose 6-phosphate + Glyceraldehyde 3-phosphate in the cytosol. Transketolase (EC 2.2.1.1), encoded by (Eggerthella_lenta_A2.CDS.1896 or Eggerthella_lenta_A2.CDS.1896_CDS) or (Eggerthella_lenta_A2.CDS.1897 or Eggerthella_lenta_A2.CDS.1897_CDS). KEGG R01830; MetaNetX MNXR104869.
- alpha-D-Ribose 5-phosphate + D-xylulose 5-phosphate(2-) <-> Glyceraldehyde 3-phosphate + Sedoheptulose 7-phosphate in the cytosol. Transketolase (EC 2.2.1.1), encoded by (Eggerthella_lenta_A2.CDS.1896 or Eggerthella_lenta_A2.CDS.1896_CDS) or (Eggerthella_lenta_A2.CDS.1897 or Eggerthella_lenta_A2.CDS.1897_CDS). MetaNetX MNXR104868.
- beta D-glucose + Nicotinamide adenine dinucleotide <-> Gluconolactone + proton + Nicotinamide adenine dinucleotide - reduced in the cytosol. beta-D-Glucose:NAD+ 1-oxoreductase (EC 1.1.1.47), encoded by (Eggerthella_lenta_A2.CDS.267 or Eggerthella_lenta_A2.CDS.267_CDS) or (Eggerthella_lenta_A2.CDS.267_CDS or Eggerthella_lenta_A2.CDS.267). MetaNetX MNXR14840.
- beta D-glucose + Nicotinamide adenine dinucleotide phosphate <-> Gluconolactone + proton + Nicotinamide adenine dinucleotide phosphate - reduced in the cytosol. beta-D-Glucose:NADP+ 1-oxoreductase (EC 1.1.1.47), encoded by (Eggerthella_lenta_A2.CDS.267_CDS or Eggerthella_lenta_A2.CDS.267) or (Eggerthella_lenta_A2.CDS.267_CDS or Eggerthella_lenta_A2.CDS.267). MetaNetX MNXR6068.
- 6-phospho-D-glucono-1,5-lactone + Water -> 6-Phospho-D-gluconate + proton in the cytosol. 6-Phosphogluconolactonase (EC 3.1.1.31), encoded by Eggerthella_lenta_A2.CDS.2559 or Eggerthella_lenta_A2.CDS.2559_CDS. Rhea 12559; KEGG R02035; MetaNetX MNXR102539.
- ATP + alpha-D-Ribose 5-phosphate <-> AMP + proton + 5-Phospho-alpha-D-ribose 1-diphosphate in the cytosol. Phosphoribosylpyrophosphate Synthetase (EC 2.7.6.1), encoded by Eggerthella_lenta_A2.CDS.2063_CDS or Eggerthella_lenta_A2.CDS.2063. MetaNetX MNXR103215.
- ATP + D-ribulose -> ADP + proton + D-ribulose 5-phosphate(2-) in the cytosol. D-Ribulokinase (EC 2.7.1.47), encoded by Eggerthella_lenta_A2.CDS.2130_CDS or Eggerthella_lenta_A2.CDS.2130.
- D-ribulose 5-phosphate(2-) <-> D-xylulose 5-phosphate(2-) in the cytosol. Ribulose 5-Phosphate 3-Epimerase (EC 5.1.3.1), encoded by (Eggerthella_lenta_A2.CDS.1266_CDS or Eggerthella_lenta_A2.CDS.1266) or (Eggerthella_lenta_A2.CDS.1963_CDS or Eggerthella_lenta_A2.CDS.1963). KEGG R01529; MetaNetX MNXR104083.
- alpha-D-Ribose 5-phosphate <-> D-ribulose 5-phosphate(2-) in the cytosol. Ribose-5-Phosphate Isomerase (EC 5.3.1.6), encoded by Eggerthella_lenta_A2.CDS.948 or Eggerthella_lenta_A2.CDS.948_CDS. MetaNetX MNXR104084.
- Nicotinamide adenine dinucleotide + xylitol <-> proton + Nicotinamide adenine dinucleotide - reduced + D-xylulose in the cytosol. Xylitol Dehydrogenase (D-Xyulose-Forming) (EC 1.1.1.9), encoded by Eggerthella_lenta_A2.CDS.1949_CDS or Eggerthella_lenta_A2.CDS.1949. MetaNetX MNXR84426.